A KEGG organism pathway
Organism: Aquimarina sp. BL5 (Prokaryotes > Bacteria > Bacteroidota > Aquimarina)
The steps and any description are KEGG's general ones. This genome's genes are matched to them by orthology.

## Interactions and regulation (reference wiring, genes placed by orthology)
  Nitrate/Nitrite/Cyanate is linked to the complex of D1818_23065 [nrtD] + D1818_23060 [nrtC] + D1818_23055 [nrtB] + D1818_23050 [nrtA] (relation type not given).
  Molybdate is linked to the complex of D1818_18660 [modC] + modB + modA (relation type not given).
  Lipoprotein is linked to the complex of D1818_03695 [lolD]/D1818_13300 [lolD] + D1818_08550 [lolC_E_F]/D1818_13305 [lolC_E_F]/D1818_15415 [lolC_E_F] (relation type not given).
  Lipopolysaccharide is linked to the complex of lptB/D1818_15665 [lptB] + D1818_22535 [lptG] + D1818_24590 [lptF] (relation type not given).
  Phospholipid is linked to the complex of D1818_19085 [mlaF] + D1818_19090 [mlaE] + D1818_25040 [mlaD] (relation type not given).
  Zinc cation/Manganese/Fe2+ is linked to the complex of D1818_21745 [troB] + D1818_21735 [troD] + D1818_21740 [troC] + D1818_21750 [troA] (relation type not given).

## Genes
  D1818_23050: nitrate ABC transporter substrate-binding protein [K15576]
  D1818_23055: ABC transporter permease subunit [K15577]
  D1818_23060: ABC transporter ATP-binding protein [K15578; EC 7.3.2.4]
  D1818_23065: ABC transporter ATP-binding protein [K15579]
  modA (D1818_18645): molybdate ABC transporter substrate-binding protein [K02020]
  modB (D1818_18655): molybdate ABC transporter permease subunit [K02018]
  D1818_18660: ATP-binding cassette domain-containing protein [K02017; EC 7.3.2.5]
  D1818_25040: MCE family protein [K02067]
  D1818_19090: ABC transporter permease [K02066]
  D1818_19085: ATP-binding cassette domain-containing protein [K02065]
  D1818_21750: manganese transporter [K11707]
  D1818_21740: metal ABC transporter permease [K11708]
  D1818_21735: metal ABC transporter permease [K11709]
  D1818_21745: metal ABC transporter ATP-binding protein [K11710; EC 7.2.2.5]
  D1818_08550: ABC transporter permease [K09808]
  D1818_13305: ABC transporter permease [K09808]
  D1818_15415: ABC transporter permease [K09808]
  D1818_03695: ABC transporter ATP-binding protein [K09810; EC 7.6.2.-]
  D1818_13300: ABC transporter ATP-binding protein [K09810; EC 7.6.2.-]
  D1818_24590: YjgP/YjgQ family permease [K07091]
  D1818_22535: YjgP/YjgQ family permease [K11720]
  lptB (D1818_08150): LPS export ABC transporter ATP-binding protein [K06861; EC 7.5.2.5]
  D1818_15665: ATP-binding cassette domain-containing protein [K06861; EC 7.5.2.5]
  D1818_16190: ABC transporter permease [K09811]
  D1818_08695: ATP-binding cassette domain-containing protein [K09812]
  D1818_06575: ABC transporter ATP-binding protein [K11085; EC 7.5.2.6]
  D1818_08040: ABC transporter ATP-binding protein [K18889]
  D1818_20140: ABC transporter ATP-binding protein [K18890]

The pathway described above: ABC transporters - Aquimarina sp. BL5
KEGG pathway aqb02010
Class: Environmental Information Processing > Membrane transport
